Organism: Gillisella taibaishanensis. Proteins placed by automatic annotation (unreviewed entries).

Sub-pathway: L-leucine from 3-methyl-2-oxobutanoate
Step 1 of 4: 2-isopropylmalate synthase (EC 2.3.3.13). Genes: leuA (BJF91_19935, A0A1Q9A414)
  3-methyl-2-oxobutanoate + acetyl-CoA + H2O = (2S)-2-isopropylmalate + CoA + H(+) [RHEA:21524]
Step 2 of 4: 3-isopropylmalate dehydratase (EC 4.2.1.33). Genes: leuC (BJF91_01100, A0A1Q9A1U7), leuD (BJF91_01640, A0A1Q9A284)
  (2R,3S)-3-isopropylmalate = (2S)-2-isopropylmalate [RHEA:32287]
Step 3 of 4: 3-isopropylmalate dehydrogenase (EC 1.1.1.85). Genes: leuB (BJF91_01645, A0A1Q9A244)
  (2R,3S)-3-isopropylmalate + NAD(+) = 4-methyl-2-oxopentanoate + CO2 + NADH [RHEA:32271]
Step 4 of 4: branched-chain-amino-acid transaminase (EC 2.6.1.42). Genes: BJF91_04625 (A0A1Q8ZZH0)
  L-leucine + 2-oxoglutarate = 4-methyl-2-oxopentanoate + L-glutamate [RHEA:18321]
  L-valine + 2-oxoglutarate = 3-methyl-2-oxobutanoate + L-glutamate [RHEA:24813]
  L-isoleucine + 2-oxoglutarate = (S)-3-methyl-2-oxopentanoate + L-glutamate [RHEA:24801]

Pathway: L-leucine biosynthesis (amino-acid biosynthesis) in Gillisella taibaishanensis.
